Translation factors in Pseudoroseomonas cervicalis PL22-11A

Genome GCF_027920465.1 (Alphaproteobacteria); 9 of 21 orthologous groups present.

- TufA, Translation elongation factor EF-Tu, a GTPase (COG0050): PFY06_RS17010 (WP_271136364.1, 395 aa)
- Pth, Peptidyl-tRNA hydrolase (COG0193; EC 3.1.1.29): PFY06_RS04810 (WP_007003753.1, 190 aa)
- PrfA, Protein chain release factor RF1 (COG0216): PFY06_RS07900 (WP_271137823.1, 351 aa)
- Efp, Translation elongation factor P (EF-P)/translation initiation factor 5A (eIF-5A) (COG0231): PFY06_RS12200 (WP_007006227.1, 188 aa)
- Tsf, Translation elongation factor EF-Ts (COG0264): PFY06_RS12450 (WP_271135557.1, 303 aa)
- InfC, Translation initiation factor IF-3 (COG0290): PFY06_RS04600 (WP_271137982.1, 174 aa)
- FusA, Translation elongation factor EF-G, a GTPase (COG0480): PFY06_RS09275 (WP_271134991.1, 693 aa)
- PrfB, Protein chain release factor PrfB (COG1186): PFY06_RS01500 (WP_271136693.1, 376 aa), PFY06_RS16240 (WP_271136248.1, 142 aa)
- PrfC, Peptide chain release factor RF-3 (COG4108): PFY06_RS04470 (WP_271137979.1, 537 aa)
Not found in this genome: SUI1 (COG0023), InfA (COG0361), InfB (COG0532), SUI2 (COG1093), GCD2 (COG1184), eRF1 (COG1503), GCD7 (COG1601), TIF6 (COG1976), EFB1 (COG2092), SelB (COG3276), TEF1 (COG5256), GCD11 (COG5257)
